Arginine and proline metabolism - Deinococcus rubellus
KEGG pathway drb00330
Organism: Deinococcus rubellus (Prokaryotes > Bacteria > Deinococcota > Deinococcus)
Derived from the reference map by orthology, which does not show that the pathway is active here.
Class: Metabolism > Amino acid metabolism

## Proline biosynthesis, glutamate => proline (module M00015, complete in this genome)
1. L-Glutamate => L-Glutamyl 5-phosphate. ATP + L-Glutamate <=> ADP + L-Glutamyl 5-phosphate (R00239, EC 2.7.2.11). Catalysed by glutamate 5-kinase: proB (N0D28_08825).
2. L-Glutamyl 5-phosphate => L-Glutamate 5-semialdehyde. L-Glutamate 5-semialdehyde + Orthophosphate + NADP+ <=> L-Glutamyl 5-phosphate + NADPH + H+ (R03313, EC 1.2.1.41). Catalysed by glutamate-5-semialdehyde dehydrogenase: N0D28_13650.
3. L-Glutamate 5-semialdehyde <=> (S)-1-Pyrroline-5-carboxylate. L-Glutamate 5-semialdehyde <=> (S)-1-Pyrroline-5-carboxylate + H2O (R03314). Non-enzymatic.
4. (S)-1-Pyrroline-5-carboxylate <=> L-Proline. L-Proline + NADP+ <=> (S)-1-Pyrroline-5-carboxylate + NADPH + H+ (R01251, EC 1.5.1.2). Catalysed by pyrroline-5-carboxylate reductase: proC (N0D28_11475).

## Proline degradation, proline => glutamate (module M00970, complete in this genome)
1. L-Proline => (S)-1-Pyrroline-5-carboxylate. L-Proline + Quinone <=> (S)-1-Pyrroline-5-carboxylate + Hydroquinone (R01253, EC 1.5.5.2). Catalysed by proline dehydrogenase: N0D28_11685.
2. (S)-1-Pyrroline-5-carboxylate <=> L-Glutamate 5-semialdehyde. L-Glutamate 5-semialdehyde <=> (S)-1-Pyrroline-5-carboxylate + H2O (R03314). Non-enzymatic.
3. L-Glutamate 5-semialdehyde => L-Glutamate. L-Glutamate 5-semialdehyde + NADP+ + H2O <=> L-Glutamate + NADPH + H+ (R13148, EC 1.2.1.88). Catalysed by 1-pyrroline-5-carboxylate dehydrogenase: N0D28_10925, pruA (N0D28_11675).

## Further reactions
  L-Arginine => Agmatine. L-Arginine <=> Agmatine + CO2 (R00566, EC 4.1.1.19). Catalysed by arginine decarboxylase: speA (N0D28_10390).
  (S)-1-Pyrroline-5-carboxylate <=> L-Proline. L-Proline + NAD+ <=> (S)-1-Pyrroline-5-carboxylate + NADH + H+ (R01248, EC 1.5.1.2). Catalysed by pyrroline-5-carboxylate reductase: proC.
  L-Arginine => L-Ornithine. L-Arginine + H2O <=> L-Ornithine + Urea (R00551, EC 3.5.3.1). Catalysed by arginase: rocF (N0D28_13855).
  4-Guanidinobutanamide => 4-Guanidinobutanoate. 4-Guanidinobutanamide + H2O <=> 4-Guanidinobutanoate + Ammonia (R03180, EC 3.5.1.4). Catalysed by amidase: N0D28_04465, N0D28_07660.
  Agmatine => N-Carbamoylputrescine. Agmatine + H2O <=> N-Carbamoylputrescine + Ammonia (R01416, EC 3.5.3.12). Catalysed by agmatine deiminase: N0D28_15445.
  N-Carbamoylputrescine => Putrescine. N-Carbamoylputrescine + H2O <=> Putrescine + CO2 + Ammonia (R01152, EC 3.5.1.53). Catalysed by N-carbamoylputrescine amidase: aguB (N0D28_15130).
  Carboxyspermidine => Spermidine. Carboxyspermidine <=> Spermidine + CO2 (R09081, EC 4.1.1.96). Catalysed by carboxynorspermidine decarboxylase: nspC (N0D28_04840).
  Agmatine => N1-[(S)-3-amino-3-carboxypropyl]agmatine. N1-[(S)-3-amino-3-carboxypropyl]agmatine + NADP+ + H2O <=> Agmatine + L-Aspartate 4-semialdehyde + NADPH + H+ (R13291, EC 1.5.1.55). Catalysed by carboxyaminopropylagmatine dehydrogenase: N0D28_05320.
  N1-[(S)-3-amino-3-carboxypropyl]agmatine => N1-(3-Aminopropyl)agmatine. N1-[(S)-3-amino-3-carboxypropyl]agmatine <=> N1-(3-Aminopropyl)agmatine + CO2 (R13284, EC 4.1.1.127). Catalysed by carboxyaminopropylagmatine decarboxylase: nspC.
  L-Glutamate 5-semialdehyde => L-Glutamate. L-Glutamate 5-semialdehyde + NAD+ + H2O <=> L-Glutamate + NADH + H+ (R00245, EC 1.2.1.88). Catalysed by 1-pyrroline-5-carboxylate dehydrogenase: N0D28_10925, pruA.
  (S)-1-Pyrroline-5-carboxylate => L-Glutamate. (S)-1-Pyrroline-5-carboxylate + NAD+ + 2 H2O <=> L-Glutamate + NADH + H+ (R00707, EC 1.2.1.88). Catalysed by 1-pyrroline-5-carboxylate dehydrogenase: N0D28_10925, pruA.
  L-1-Pyrroline-3-hydroxy-5-carboxylate => Hydroxyproline. Hydroxyproline + NAD+ <=> L-1-Pyrroline-3-hydroxy-5-carboxylate + NADH + H+ (R03291, EC 1.5.1.2). Catalysed by pyrroline-5-carboxylate reductase: proC.
  L-1-Pyrroline-3-hydroxy-5-carboxylate => Hydroxyproline. Hydroxyproline + NADP+ <=> L-1-Pyrroline-3-hydroxy-5-carboxylate + NADPH + H+ (R03293, EC 1.5.1.2). Catalysed by pyrroline-5-carboxylate reductase: proC.
  L-4-Hydroxyglutamate semialdehyde => L-erythro-4-Hydroxyglutamate. L-erythro-4-Hydroxyglutamate + NADH + H+ <=> L-4-Hydroxyglutamate semialdehyde + NAD+ + H2O (R05051, EC 1.2.1.88). Catalysed by 1-pyrroline-5-carboxylate dehydrogenase: N0D28_10925, pruA.
  L-erythro-4-Hydroxyglutamate => (4R)-4-Hydroxy-2-oxoglutarate. L-erythro-4-Hydroxyglutamate + 2-Oxoglutarate <=> (4R)-4-Hydroxy-2-oxoglutarate + L-Glutamate (R05052, EC 2.6.1.1). Catalysed by aspartate aminotransferase: N0D28_08810.
  L-1-Pyrroline-3-hydroxy-5-carboxylate => L-erythro-4-Hydroxyglutamate. L-1-Pyrroline-3-hydroxy-5-carboxylate + NAD+ + 2 H2O <=> L-erythro-4-Hydroxyglutamate + NADH + H+ (R04444, EC 1.2.1.88). Catalysed by 1-pyrroline-5-carboxylate dehydrogenase: N0D28_10925, pruA.
  L-1-Pyrroline-3-hydroxy-5-carboxylate => L-erythro-4-Hydroxyglutamate. L-1-Pyrroline-3-hydroxy-5-carboxylate + NADP+ + 2 H2O <=> L-erythro-4-Hydroxyglutamate + NADPH + H+ (R04445, EC 1.2.1.88). Catalysed by 1-pyrroline-5-carboxylate dehydrogenase: N0D28_10925, pruA.
  Peptide => L-Proline. Peptide + H2O <=> L-Proline + Peptide (R00135, EC 3.4.11.5). Catalysed by proline iminopeptidase: N0D28_00760.
  Carboxynorspermidine => Norspermidine. Carboxynorspermidine <=> Norspermidine + CO2 (R09082, EC 4.1.1.96). Catalysed by carboxynorspermidine decarboxylase: nspC.

## Compounds on the reference map, across all species
Peptide; S-Adenosyl-L-methionine; Pyruvate; L-Glutamate; Glyoxylate; L-Arginine; L-Ornithine; Urea; Putrescine; L-Proline; Agmatine; Sarcosine; p-Coumaroyl-CoA; Creatine; Spermidine; 4-Aminobutanoate; Feruloyl-CoA; 5-Aminopentanoate; N-Carbamoylputrescine; L-Aspartate 4-semialdehyde; Nitric oxide; 4-Aminobutyraldehyde; Guanidinoacetate; Spermine; D-Proline; Creatinine; Homocarnosine; 1,3-Diaminopropane; 4-Guanidinobutanoate; N-Carbamoylsarcosine; 5-Amino-2-oxopentanoic acid; S-Adenosylmethioninamine; Hydroxyproline; L-Glutamate 5-semialdehyde; N-Acetyl-L-glutamate 5-semialdehyde; Nopaline; Phosphocreatine; N-Methylhydantoin; 4-Guanidinobutanal; N-Acetylputrescine; 4-Acetamidobutanoate; 4-Guanidinobutanamide; Phosphoguanidinoacetate; L-Glutamyl 5-phosphate; N2-Succinyl-L-arginine; Norspermidine; N2-Succinyl-L-ornithine; 1-Pyrroline-2-carboxylate; 5-Guanidino-2-oxopentanoate; (S)-1-Pyrroline-5-carboxylate; Octopine; L-1-Pyrroline-3-hydroxy-5-carboxylate; trans-3-Hydroxy-L-proline; N-Succinyl-L-glutamate; N-Succinyl-L-glutamate 5-semialdehyde; N(omega)-Hydroxyarginine; N4-Acetylaminobutanal; L-4-Hydroxyglutamate semialdehyde; L-Arginine phosphate; (4R)-4-Hydroxy-2-oxoglutarate; L-erythro-4-Hydroxyglutamate; Feruloylputrescine; gamma-L-Glutamylputrescine; gamma-Glutamyl-gamma-aminobutyraldehyde; 4-(L-gamma-Glutamylamino)butanoate; Carboxyspermidine; Carboxynorspermidine; p-Coumaroylputrescine; cis-3-Hydroxy-L-proline

## Modules complete in this genome
  Proline biosynthesis, glutamate => proline (M00015)
  Proline degradation, proline => glutamate (M00970)

## Related pathways
  Citrate cycle (TCA cycle); Arginine biosynthesis; Alanine, aspartate and glutamate metabolism; Glycine, serine and threonine metabolism; Cysteine and methionine metabolism; Lysine degradation; beta-Alanine metabolism; D-Amino acid metabolism; Glutathione metabolism; Glyoxylate and dicarboxylate metabolism; Butanoate metabolism; Pantothenate and CoA biosynthesis
